Organism: Utricularia gibba
Source: MapMan bin assignment (PLAZA 5.0)

Activity (3):
unitig_744.g24543, unitig_22.g6762, unitig_748.g8600

Activity (12):
unitig_52.g17118, unitig_52.g17506, unitig_61.g26286, unitig_62.g23721, unitig_62.g23737, unitig_746.g26612, unitig_749.g13177, unitig_749.g13434, unitig_8.g3256, unitig_8.g3441, unitig_8.g3992, unitig_899.g15377

Activity (1):
unitig_37.g12593

Phytosulfokine activity (5):
unitig_0.g495, unitig_21.g20627, unitig_27.g25104, unitig_62.g23428, unitig_699.g19436

Activity (1):
unitig_37.g12141

Activity (4):
unitig_47.g30752, unitig_578.g16140, unitig_46.g18506, unitig_8.g4880

Activity (4):
unitig_0.g1021, unitig_8.g4710, unitig_746.g26724, unitig_899.g15255

Activity (4):
unitig_0.g1077, unitig_22.g6554, unitig_61.g26204, unitig_744.g24641

Activity (6):
unitig_0.g2706, unitig_1.g29352, unitig_22.g5561, unitig_747.g22060, unitig_748.g7178, unitig_899.g15549

Activity (2):
unitig_578.g16436, unitig_22.g6324

MapMan bin: Phytohormone action > signalling peptides > NCRP (non-cysteine-rich-peptide) category
Identifier: 11.10.1
Parent bin: Phytohormone action > signalling peptides
Child terms with annotated genes: Phytohormone action > signalling peptides > NCRP (non-cysteine-rich-peptide) category > PIP/PIPL-peptide activity (3); Phytohormone action > signalling peptides > NCRP (non-cysteine-rich-peptide) category > CLE-peptide activity (12); Phytohormone action > signalling peptides > NCRP (non-cysteine-rich-peptide) category > PNP-peptide activity (1); Phytohormone action > signalling peptides > NCRP (non-cysteine-rich-peptide) category > phytosulfokine activity (5); Phytohormone action > signalling peptides > NCRP (non-cysteine-rich-peptide) category > CEP-peptide activity (1); Phytohormone action > signalling peptides > NCRP (non-cysteine-rich-peptide) category > CIF-peptide activity (4); Phytohormone action > signalling peptides > NCRP (non-cysteine-rich-peptide) category > DVL/ROT-peptide activity (4); Phytohormone action > signalling peptides > NCRP (non-cysteine-rich-peptide) category > TDL-peptide activity (4); Phytohormone action > signalling peptides > NCRP (non-cysteine-rich-peptide) category > GLV/RGF/CLEL-peptide activity (6); Phytohormone action > signalling peptides > NCRP (non-cysteine-rich-peptide) category > CLE-TDIF-peptide activity (2)
